Organism: Arundinibacter roseus. Proteins placed by automatic annotation (unreviewed entries).

Member: phosphatidylglycerol--prolipoprotein diacylglyceryl transferase (EC 2.5.1.145). Genes: lgt (EZE20_14200, A0A4R4KCB2)
  L-cysteinyl-[prolipoprotein] + a 1,2-diacyl-sn-glycero-3-phospho-(1'-sn-glycerol) = an S-1,2-diacyl-sn-glyceryl-L-cysteinyl-[prolipoprotein] + sn-glycerol 1-phosphate + H(+) [RHEA:56712]

Pathway: lipoprotein biosynthesis (diacylglyceryl transfer) (protein modification) in Arundinibacter roseus.
